5-phospho-alpha-D-ribose 1-diphosphate biosynthesis in Pocillopora damicornis

Class: Metabolic intermediate biosynthesis. Proteins placed by automatic annotation (unreviewed entries).

Sub-pathway: 5-phospho-alpha-D-ribose 1-diphosphate from D-ribose 5-phosphate (route I)
Step 1 of 1: ribose-phosphate diphosphokinase (EC 2.7.6.1). Genes: pdam_00013062 (A0A3M6TJS4)
  D-ribose 5-phosphate + ATP = 5-phospho-alpha-D-ribose 1-diphosphate + AMP + H(+) [RHEA:15609]
